One subsystem of EMBL GEMs Actinosynnema mirum DSM 43827, a genome-scale metabolic model of Actinosynnema mirum DSM 43827: 83 reactions and 23 genes.
The model file names no subsystems; reactions are grouped by the subsystem or pathway that their identifiers have in BiGG, VMH, KEGG or MetaCyc, so a group may be only a fragment of its pathway.

1. 2-acyl-glycerophospho-ethanolamine acyltransferase (n-C12:0)
   2-Acyl-sn-glycero-3-phosphoethanolamine (n-C12:0) + ATP + Dodecanoate (n-C12:0) => AMP + Phosphatidylethanolamine (didodecanoyl, n-C12:0) + Diphosphate  (cytosol)
   Genes: WP_015803346.1 or WP_015803369.1

2. 2-acyl-glycerophospho-ethanolamine acyltransferase (n-C14:0)
   2-Acyl-sn-glycero-3-phosphoethanolamine (n-C14:0) + ATP + Tetradecanoate (n-C14:0) => AMP + Phosphatidylethanolamine (ditetradecanoyl, n-C14:0) + Diphosphate  (cytosol)
   Genes: WP_015803346.1 or WP_015803369.1

3. 2-acyl-glycerophospho-ethanolamine acyltransferase (n-C14:1)
   2-Acyl-sn-glycero-3-phosphoethanolamine (n-C14:1) + ATP + Tetradecenoate (n-C14:1) => AMP + Phosphatidylethanolamine (ditetradec-7-enoyl, n-C14:1) + Diphosphate  (cytosol)
   Genes: WP_015803346.1 or WP_015803369.1

4. 2-acyl-glycerophospho-ethanolamine acyltransferase (n-C16:1)
   2-Acyl-sn-glycero-3-phosphoethanolamine (n-C16:1) + ATP + Hexadecenoate (n-C16:1) => AMP + Phosphatidylethanolamine (dihexadec-9enoyl, n-C16:1) + Diphosphate  (cytosol)
   Genes: WP_015803346.1 or WP_015803369.1

5. 2-acyl-glycerophospho-ethanolamine acyltransferase (n-C18:1)
   2-Acyl-sn-glycero-3-phosphoethanolamine (n-C18:1) + ATP + Octadecenoate (n-C18:1) => AMP + Phosphatidylethanolamine (dioctadec-11-enoyl, n-C18:1) + Diphosphate  (cytosol)
   Genes: WP_015803346.1 or WP_015803369.1

6. 2-acyl-glycerophospho-glycerol acyltransferase (n-C12:0)
   2-Acyl-sn-glycero-3-phosphoglycerol (n-C12:0) + ATP + Dodecanoate (n-C12:0) => AMP + Phosphatidylglycerol (didodecanoyl, n-C12:0) + Diphosphate  (cytosol)
   Genes: WP_015803346.1 or WP_015803369.1

7. 2-acyl-glycerophospho-glycerol acyltransferase (n-C14:0)
   2-Acyl-sn-glycero-3-phosphoglycerol (n-C14:0) + ATP + Tetradecanoate (n-C14:0) => AMP + Phosphatidylglycerol (ditetradecanoyl, n-C14:0) + Diphosphate  (cytosol)
   Genes: WP_015803346.1 or WP_015803369.1

8. 2-acyl-glycerophospho-glycerol acyltransferase (n-C14:1)
   2-Acyl-sn-glycero-3-phosphoglycerol (n-C14:1) + ATP + Tetradecenoate (n-C14:1) => AMP + Phosphatidylglycerol (ditetradec-7-enoyl, n-C14:1) + Diphosphate  (cytosol)
   Genes: WP_015803346.1 or WP_015803369.1

9. 2-acyl-glycerophospho-glycerol acyltransferase (n-C16:1)
   2-Acyl-sn-glycero-3-phosphoglycerol (n-C16:1) + ATP + Hexadecenoate (n-C16:1) => AMP + Phosphatidylglycerol (dihexadec-9-enoyl, n-C16:1) + Diphosphate  (cytosol)
   Genes: WP_015803346.1 or WP_015803369.1

10. 2-acyl-glycerophospho-glycerol acyltransferase (n-C18:1)
   2-Acyl-sn-glycero-3-phosphoglycerol (n-C18:1) + ATP + Octadecenoate (n-C18:1) => AMP + Phosphatidylglycerol (dioctadec-11-enoyl, n-C18:1) + Diphosphate  (cytosol)
   Genes: WP_015803346.1 or WP_015803369.1

11. Diacylglycerol kinase (n-C16:0), EC 2.7.1.107
   1,2-Diacyl-sn-glycerol (dihexadecanoyl, n-C16:0) + ATP => ADP + H+ + 1,2-dihexadecanoyl-sn-glycerol 3-phosphate  (cytosol)
   Genes: WP_015805418.1

12. CDP-diacylglycerol synthetase (n-C16:0), EC 2.7.7.41
   CTP + H+ + 1,2-dihexadecanoyl-sn-glycerol 3-phosphate => CDP-1,2-dihexadecanoylglycerol + Diphosphate  (cytosol)
   Genes: WP_015804527.1 or WP_015804601.1

13. CDPPT160
   CDP-1,2-dihexadecanoylglycerol + Myo-Inositol => CMP + H+ + Phosphatidyl 1D myo inositol  (cytosol)
   Genes: WP_015800926.1

14. Phosphatidylglycerol synthase (n-C16:0), EC 2.7.8.5
   CDP-1,2-dihexadecanoylglycerol + Glycerol 3-phosphate => CMP + H+ + Phosphatidylglycerophosphate (dihexadecanoyl, n-C16:0)  (cytosol)
   Genes: WP_015804062.1 or WP_015804497.1

15. Phosphatidylglycerol phosphate phosphatase (n-C16:0), EC 3.1.3.27
   H2O + Phosphatidylglycerophosphate (dihexadecanoyl, n-C16:0) => Phosphatidylglycerol (dihexadecanoyl, n-C16:0) + Phosphate  (cytosol)

16. Phosphatidylserine syntase (n-C16:0), EC 2.7.8.8
   CDP-1,2-dihexadecanoylglycerol + L-Serine => CMP + H+ + Phosphatidylserine (dihexadecanoyl, n-C16:0)  (cytosol)
   Genes: WP_012783065.1

17. Phosphatidylserine decarboxylase (n-C16:0), EC 4.1.1.65
   H+ + Phosphatidylserine (dihexadecanoyl, n-C16:0) => CO2 + Phosphatidylethanolamine (dihexadecanoyl, n-C16:0)  (cytosol)
   Genes: WP_012783066.1

18. Lysophospholipase L2 (2-acylglycerophosphoethanolamine, n-C16:0), EC 3.1.1.5
   2-Acyl-sn-glycero-3-phosphoethanolamine (n-C16:0) + H2O => Sn-Glycero-3-phosphoethanolamine + H+ + Hexadecanoate (n-C16:0)  (cytosol)
   Genes: WP_012783177.1

19. Glycerophosphodiester phosphodiesterase (Glycerophosphoethanolamine), EC 3.1.4.46
   Sn-Glycero-3-phosphoethanolamine + H2O => Ethanolamine + Glycerol 3-phosphate + H+  (cytosol)
   Genes: WP_012782713.1 or WP_012782715.1 or WP_041838643.1 or WP_084798909.1

20. Glycerol-3-phosphate acyltransferase (C12:0), EC 2.3.1.15
   Dodecanoyl-ACP (n-C12:0ACP) + Glycerol 3-phosphate => 1-dodecanoyl-sn-glycerol 3-phosphate + Acyl carrier protein  (cytosol)

21. 1-tetradecanoyl-sn-glycerol 3-phosphate O-acyltransferase (n-C12:0), EC 2.3.1.51
   1-dodecanoyl-sn-glycerol 3-phosphate + Dodecanoyl-ACP (n-C12:0ACP) => Acyl carrier protein + 1,2-didodecanoyl-sn-glycerol 3-phosphate  (cytosol)
   Genes: WP_015803741.1

22. CDP-diacylglycerol synthetase (n-C12:0), EC 2.7.7.41
   CTP + H+ + 1,2-didodecanoyl-sn-glycerol 3-phosphate => CDP-1,2-didodecanoylglycerol + Diphosphate  (cytosol)
   Genes: WP_015804527.1

23. CDP-Diacylglycerol pyrophostatase (n-C12:0), EC 3.6.1.26
   CDP-1,2-didodecanoylglycerol + H2O => CMP + 2 H+ + 1,2-didodecanoyl-sn-glycerol 3-phosphate  (cytosol)

24. Glycerol-3-phosphate acyltransferase (C14:0), EC 2.3.1.15
   Glycerol 3-phosphate + Myristoyl-ACP (n-C14:0ACP) => 1-tetradecanoyl-sn-glycerol 3-phosphate + Acyl carrier protein  (cytosol)

25. 1-tetradecanoyl-sn-glycerol 3-phosphate O-acyltransferase (n-C14:0), EC 2.3.1.51
   1-tetradecanoyl-sn-glycerol 3-phosphate + Myristoyl-ACP (n-C14:0ACP) => Acyl carrier protein + 1,2-ditetradecanoyl-sn-glycerol 3-phosphate  (cytosol)
   Genes: WP_015803741.1

26. CDP-diacylglycerol synthetase (n-C14:0), EC 2.7.7.41
   CTP + H+ + 1,2-ditetradecanoyl-sn-glycerol 3-phosphate => CDP-1,2-ditetradecanoylglycerol + Diphosphate  (cytosol)
   Genes: WP_015804527.1

27. CDP-Diacylglycerol pyrophostatase (n-C14:0), EC 3.6.1.26
   CDP-1,2-ditetradecanoylglycerol + H2O => CMP + 2 H+ + 1,2-ditetradecanoyl-sn-glycerol 3-phosphate  (cytosol)

28. Glycerol-3-phosphate acyltransferase (C14:1), EC 2.3.1.15
   Glycerol 3-phosphate + Cis-tetradec-7-enoyl-[acyl-carrier protein] (n-C14:1) => 1-tetradec-7-enoyl-sn-glycerol 3-phosphate + Acyl carrier protein  (cytosol)

29. 1-tetradec-7-enoyl-sn-glycerol 3-phosphate O-acyltransferase (n-C14:1), EC 2.3.1.51
   1-tetradec-7-enoyl-sn-glycerol 3-phosphate + Cis-tetradec-7-enoyl-[acyl-carrier protein] (n-C14:1) => Acyl carrier protein + 1,2-ditetradec-7-enoyl-sn-glycerol 3-phosphate  (cytosol)
   Genes: WP_015803741.1

30. Glycerol-3-phosphate acyltransferase (C16:0), EC 2.3.1.15
   Glycerol 3-phosphate + Palmitoyl-ACP (n-C16:0ACP) => 1-hexadecanoyl-sn-glycerol 3-phosphate + Acyl carrier protein  (cytosol)

31. 1-hexadecanoyl-sn-glycerol 3-phosphate O-acyltransferase (n-C16:0), EC 2.3.1.51
   1-hexadecanoyl-sn-glycerol 3-phosphate + Palmitoyl-ACP (n-C16:0ACP) => Acyl carrier protein + 1,2-dihexadecanoyl-sn-glycerol 3-phosphate  (cytosol)
   Genes: WP_015800234.1 or WP_015803741.1 or WP_015804740.1

32. Glycerol-3-phosphate acyltransferase (C16:1), EC 2.3.1.15
   Glycerol 3-phosphate + Cis-hexadec-9-enoyl-[acyl-carrier protein] (n-C16:1) => 1-hexadec-9-enoyl-sn-glycerol 3-phosphate + Acyl carrier protein  (cytosol)

33. 1-hexadec-7-enoyl-sn-glycerol 3-phosphate O-acyltransferase (n-C16:1), EC 2.3.1.51
   1-hexadec-9-enoyl-sn-glycerol 3-phosphate + Cis-hexadec-9-enoyl-[acyl-carrier protein] (n-C16:1) => Acyl carrier protein + 1,2-dihexadec-9-enoyl-sn-glycerol 3-phosphate  (cytosol)
   Genes: WP_015803741.1

34. CDP-diacylglycerol synthetase (n-C16:1), EC 2.7.7.41
   CTP + H+ + 1,2-dihexadec-9-enoyl-sn-glycerol 3-phosphate => CDP-1,2-dihexadec-9-enoylglycerol + Diphosphate  (cytosol)
   Genes: WP_015804527.1

35. CDP-Diacylglycerol pyrophostatase (n-C16:1), EC 3.6.1.26
   CDP-1,2-dihexadec-9-enoylglycerol + H2O => CMP + 2 H+ + 1,2-dihexadec-9-enoyl-sn-glycerol 3-phosphate  (cytosol)

36. Glycerol-3-phosphate acyltransferase (C18:0), EC 2.3.1.15
   Glycerol 3-phosphate + Octadecanoyl-ACP (n-C18:0ACP) => 1-octadecanoyl-sn-glycerol 3-phosphate + Acyl carrier protein  (cytosol)

37. 1-octadecanoyl-sn-glycerol 3-phosphate O-acyltransferase (n-C18:0), EC 2.3.1.51
   1-octadecanoyl-sn-glycerol 3-phosphate + Octadecanoyl-ACP (n-C18:0ACP) => Acyl carrier protein + 1,2-dioctadecanoyl-sn-glycerol 3-phosphate  (cytosol)
   Genes: WP_015803741.1

38. CDP-diacylglycerol synthetase (n-C18:0), EC 2.7.7.41
   CTP + H+ + 1,2-dioctadecanoyl-sn-glycerol 3-phosphate => CDP-1,2-dioctadecanoylglycerol + Diphosphate  (cytosol)
   Genes: WP_015804527.1

39. Phosphatidylserine syntase (n-C18:0), EC 2.7.8.8
   CDP-1,2-dioctadecanoylglycerol + L-Serine => CMP + H+ + Phosphatidylserine (dioctadecanoyl, n-C18:0)  (cytosol)
   Genes: WP_012783065.1

40. Phosphatidylserine decarboxylase (n-C18:0), EC 4.1.1.65
   H+ + Phosphatidylserine (dioctadecanoyl, n-C18:0) => CO2 + Phosphatidylethanolamine (dioctadecanoyl, n-C18:0)  (cytosol)
   Genes: WP_012783066.1

41. Glycerol-3-phosphate acyltransferase (C18:1), EC 2.3.1.15
   Glycerol 3-phosphate + Cis-octadec-11-enoyl-[acyl-carrier protein] (n-C18:1) => 1-octadec-11-enoyl-sn-glycerol 3-phosphate + Acyl carrier protein  (cytosol)

42. 1-octadec-7-enoyl-sn-glycerol 3-phosphate O-acyltransferase (n-C18:1), EC 2.3.1.51
   1-octadec-11-enoyl-sn-glycerol 3-phosphate + Cis-octadec-11-enoyl-[acyl-carrier protein] (n-C18:1) => Acyl carrier protein + 1,2-dioctadec-11-enoyl-sn-glycerol 3-phosphate  (cytosol)
   Genes: WP_015803741.1

43. CDP-diacylglycerol synthetase (n-C18:1), EC 2.7.7.41
   CTP + H+ + 1,2-dioctadec-11-enoyl-sn-glycerol 3-phosphate => CDP-1,2-dioctadec-11-enoylglycerol + Diphosphate  (cytosol)
   Genes: WP_015804527.1

44. CDP-Diacylglycerol pyrophostatase (n-C18:1), EC 3.6.1.26
   CDP-1,2-dioctadec-11-enoylglycerol + H2O => CMP + 2 H+ + 1,2-dioctadec-11-enoyl-sn-glycerol 3-phosphate  (cytosol)

45. Glycerol-3-phosphate dehydrogenase (NAD), EC 1.1.1.94
   Glycerol 3-phosphate + NAD+ <=> Dihydroxyacetone phosphate + H+ + NADH  (cytosol)
   Genes: WP_015804690.1 or WP_015805095.1 or WP_041837238.1

46. 2-acyl-glycerophospho-ethanolamine acyltransferase (n-C16:0), EC 2.3.1.40
   2-Acyl-sn-glycero-3-phosphoethanolamine (n-C16:0) + ATP + Hexadecanoate (n-C16:0) => AMP + Phosphatidylethanolamine (dihexadecanoyl, n-C16:0) + Diphosphate  (cytosol)
   Genes: WP_015803346.1 or WP_015803369.1

47. Lysophospholipase L2 (2-acylglycerophosphoethanolamine, n-C18:0), EC 3.1.1.5
   2-Acyl-sn-glycero-3-phosphoethanolamine (n-C18:0) + H2O => Sn-Glycero-3-phosphoethanolamine + H+ + Octadecanoate (n-C18:0)  (cytosol)
   Genes: WP_012783177.1

48. 2-acyl-glycerophospho-ethanolamine acyltransferase (n-C18:0), EC 2.3.1.40
   2-Acyl-sn-glycero-3-phosphoethanolamine (n-C18:0) + ATP + Octadecanoate (n-C18:0) => AMP + Phosphatidylethanolamine (dioctadecanoyl, n-C18:0) + Diphosphate  (cytosol)
   Genes: WP_015803346.1 or WP_015803369.1

49. 2-acyl-glycerophospho-glycerol acyltransferase (n-C18:0)
   2-Acyl-sn-glycero-3-phosphoglycerol (n-C18:0) + ATP + Octadecanoate (n-C18:0) => AMP + Phosphatidylglycerol (dioctadecanoyl, n-C18:0) + Diphosphate  (cytosol)
   Genes: WP_015803346.1 or WP_015803369.1

50. Phosphatidylglycerol phosphate phosphatase (periplasm, n-C16:0), EC 3.1.3.27
   H2O + Phosphatidylglycerophosphate (dihexadecanoyl, n-C16:0) => Phosphatidylglycerol (dihexadecanoyl, n-C16:0) + Phosphate  (periplasm)

51. Cardiolipin synthase (periplasmic, n-C16:0)
   2 Phosphatidylglycerol (dihexadecanoyl, n-C16:0) <=> Cardiolipin (tetrahexadecanoyl, n-C16:0) + Glycerol  (periplasm)
   Genes: WP_012783612.1

52. Cardiolipin hydrolase (periplasm, n-C16:0)
   Cardiolipin (tetrahexadecanoyl, n-C16:0) + H2O => H+ + 1,2-dihexadecanoyl-sn-glycerol 3-phosphate + Phosphatidylglycerol (dihexadecanoyl, n-C16:0)  (periplasm)

53. Phospholipase A2 (phosphatidate, n-C16:0) (periplasm), EC 3.1.1.4
   H2O + 1,2-dihexadecanoyl-sn-glycerol 3-phosphate => 1-hexadecanoyl-sn-glycerol 3-phosphate + H+ + Hexadecanoate (n-C16:0)  (periplasm)

54. Lysophospholipase L1 (2-acylglycerophosphotidate, n-C16:0) (periplasm), EC 3.1.1.5
   1-hexadecanoyl-sn-glycerol 3-phosphate + H2O => Glycerol 3-phosphate + H+ + Hexadecanoate (n-C16:0)  (periplasm)
   Genes: WP_015803247.1

55. Phospholipase A1 (phosphatidylethanolamine, n-C12:0) (periplasm)
   H2O + Phosphatidylethanolamine (didodecanoyl, n-C12:0) => 2-Acyl-sn-glycero-3-phosphoethanolamine (n-C12:0) + Dodecanoate (n-C12:0) + H+  (periplasm)

56. Phospholipase A1 (phosphatidylethanolamine, n-C14:0) (periplasm)
   H2O + Phosphatidylethanolamine (ditetradecanoyl, n-C14:0) => 2-Acyl-sn-glycero-3-phosphoethanolamine (n-C14:0) + H+ + Tetradecanoate (n-C14:0)  (periplasm)

57. Phospholipase A1 (phosphatidylethanolamine, n-C14:1) (periplasm)
   H2O + Phosphatidylethanolamine (ditetradec-7-enoyl, n-C14:1) => 2-Acyl-sn-glycero-3-phosphoethanolamine (n-C14:1) + H+ + Tetradecenoate (n-C14:1)  (periplasm)

58. Phospholipase A1 (phosphatidylethanolamine, n-C16:0) (periplasm), EC 3.1.1.32
   H2O + Phosphatidylethanolamine (dihexadecanoyl, n-C16:0) => 2-Acyl-sn-glycero-3-phosphoethanolamine (n-C16:0) + H+ + Hexadecanoate (n-C16:0)  (periplasm)

59. Phospholipase A1 (phosphatidylethanolamine, n-C16:1) (periplasm)
   H2O + Phosphatidylethanolamine (dihexadec-9enoyl, n-C16:1) => 2-Acyl-sn-glycero-3-phosphoethanolamine (n-C16:1) + H+ + Hexadecenoate (n-C16:1)  (periplasm)

60. Phospholipase A1 (phosphatidylethanolamine, n-C18:0) (periplasm), EC 3.1.1.32
   H2O + Phosphatidylethanolamine (dioctadecanoyl, n-C18:0) => 2-Acyl-sn-glycero-3-phosphoethanolamine (n-C18:0) + H+ + Octadecanoate (n-C18:0)  (periplasm)

61. Phospholipase A1 (phosphatidylethanolamine, n-C18:1) (periplasm)
   H2O + Phosphatidylethanolamine (dioctadec-11-enoyl, n-C18:1) => 2-Acyl-sn-glycero-3-phosphoethanolamine (n-C18:1) + H+ + Octadecenoate (n-C18:1)  (periplasm)

62. Phospholipase A1 (phosphatidylglycerol, n-C12:0) (periplasm)
   H2O + Phosphatidylglycerol (didodecanoyl, n-C12:0) => 2-Acyl-sn-glycero-3-phosphoglycerol (n-C12:0) + Dodecanoate (n-C12:0) + H+  (periplasm)

63. Phospholipase A1 (phosphatidylglycerol, n-C14:0) (periplasm)
   H2O + Phosphatidylglycerol (ditetradecanoyl, n-C14:0) => 2-Acyl-sn-glycero-3-phosphoglycerol (n-C14:0) + H+ + Tetradecanoate (n-C14:0)  (periplasm)

64. Phospholipase A1 (phosphatidylglycerol, n-C14:1) (periplasm)
   H2O + Phosphatidylglycerol (ditetradec-7-enoyl, n-C14:1) => 2-Acyl-sn-glycero-3-phosphoglycerol (n-C14:1) + H+ + Tetradecenoate (n-C14:1)  (periplasm)

65. Phospholipase A1 (phosphatidylglycerol, n-C16:1) (periplasm)
   H2O + Phosphatidylglycerol (dihexadec-9-enoyl, n-C16:1) => 2-Acyl-sn-glycero-3-phosphoglycerol (n-C16:1) + H+ + Hexadecenoate (n-C16:1)  (periplasm)

66. Phospholipase A1 (phosphatidylglycerol, n-C18:0) (periplasm)
   H2O + Phosphatidylglycerol (dioctadecanoyl, n-C18:0) => 2-Acyl-sn-glycero-3-phosphoglycerol (n-C18:0) + H+ + Octadecanoate (n-C18:0)  (periplasm)

67. Phospholipase A1 (phosphatidylglycerol, n-C18:1) (periplasm)
   H2O + Phosphatidylglycerol (dioctadec-11-enoyl, n-C18:1) => 2-Acyl-sn-glycero-3-phosphoglycerol (n-C18:1) + H+ + Octadecenoate (n-C18:1)  (periplasm)

68. Phospholipase A2 (phosphatidate, n-C12:0) (periplasm), EC 3.1.1.4
   H2O + 1,2-didodecanoyl-sn-glycerol 3-phosphate => 1-dodecanoyl-sn-glycerol 3-phosphate + Dodecanoate (n-C12:0) + H+  (periplasm)

69. Lysophospholipase L1 (2-acylglycerophosphotidate, n-C12:0) (periplasm), EC 3.1.1.5
   1-dodecanoyl-sn-glycerol 3-phosphate + H2O => Dodecanoate (n-C12:0) + Glycerol 3-phosphate + H+  (periplasm)
   Genes: WP_015803247.1

70. Phospholipase A2 (phosphatidate, n-C14:0) (periplasm), EC 3.1.1.4
   H2O + 1,2-ditetradecanoyl-sn-glycerol 3-phosphate => 1-tetradecanoyl-sn-glycerol 3-phosphate + H+ + Tetradecanoate (n-C14:0)  (periplasm)

71. Lysophospholipase L1 (2-acylglycerophosphotidate, n-C14:0) (periplasm), EC 3.1.1.5
   1-tetradecanoyl-sn-glycerol 3-phosphate + H2O => Glycerol 3-phosphate + H+ + Tetradecanoate (n-C14:0)  (periplasm)
   Genes: WP_015803247.1

72. Phospholipase A2 (phosphatidate, n-C14:1) (periplasm), EC 3.1.1.4
   H2O + 1,2-ditetradec-7-enoyl-sn-glycerol 3-phosphate => 1-tetradec-7-enoyl-sn-glycerol 3-phosphate + H+ + Tetradecenoate (n-C14:1)  (periplasm)

73. Lysophospholipase L1 (2-acylglycerophosphotidate, n-C14:1) (periplasm), EC 3.1.1.5
   1-tetradec-7-enoyl-sn-glycerol 3-phosphate + H2O => Glycerol 3-phosphate + H+ + Tetradecenoate (n-C14:1)  (periplasm)
   Genes: WP_015803247.1

74. Phospholipase A2 (phosphatidate, n-C16:1) (periplasm)
   H2O + 1,2-dihexadec-9-enoyl-sn-glycerol 3-phosphate => 1-hexadec-9-enoyl-sn-glycerol 3-phosphate + H+ + Hexadecenoate (n-C16:1)  (periplasm)

75. Lysophospholipase L1 (2-acylglycerophosphotidate, n-C16:1) (periplasm)
   1-hexadec-9-enoyl-sn-glycerol 3-phosphate + H2O => Glycerol 3-phosphate + H+ + Hexadecenoate (n-C16:1)  (periplasm)
   Genes: WP_015803247.1

76. Phospholipase A2 (phosphatidate, n-C18:0) (periplasm), EC 3.1.1.4
   H2O + 1,2-dioctadecanoyl-sn-glycerol 3-phosphate => 1-octadecanoyl-sn-glycerol 3-phosphate + H+ + Octadecanoate (n-C18:0)  (periplasm)

77. Lysophospholipase L1 (2-acylglycerophosphotidate, n-C18:0) (periplasm), EC 3.1.1.5
   1-octadecanoyl-sn-glycerol 3-phosphate + H2O => Glycerol 3-phosphate + H+ + Octadecanoate (n-C18:0)  (periplasm)
   Genes: WP_015803247.1

78. Phospholipase A2 (phosphatidate, n-C18:1) (periplasm)
   H2O + 1,2-dioctadec-11-enoyl-sn-glycerol 3-phosphate => 1-octadec-11-enoyl-sn-glycerol 3-phosphate + H+ + Octadecenoate (n-C18:1)  (periplasm)

79. Lysophospholipase L1 (2-acylglycerophosphotidate, n-C18:1) (periplasm)
   1-octadec-11-enoyl-sn-glycerol 3-phosphate + H2O => Glycerol 3-phosphate + H+ + Octadecenoate (n-C18:1)  (periplasm)
   Genes: WP_015803247.1

80. CDP-Diacylglycerol pyrophostatase (C16:0, C19:0)
   H2O + Cdp diacylglycerol (C16:0, C19:0) => CMP + 2 H+ + 1,2-sn-glycerol 3-phosphate  (cytosol)

81. CDP-diacylglycerol synthetase (C16:0, C19:0)
   CTP + H+ + 1,2-sn-glycerol 3-phosphate => Diphosphate + Cdp diacylglycerol (C16:0, C19:0)  (cytosol)
   Genes: WP_015804601.1

82. CDAPPA190
   H2O + Cdp diacylglycerol (C19:0, C19:0) => CMP + 2 H+ + 1,2-sn-glycerol 3-phosphate  (cytosol)

83. DASYN190190
   CTP + H+ + 1,2-sn-glycerol 3-phosphate => Diphosphate + Cdp diacylglycerol (C19:0, C19:0)  (cytosol)
   Genes: WP_015804601.1

Genes: WP_015803346.1, WP_015803369.1, WP_015803741.1, WP_015800234.1, WP_015804740.1, WP_015800926.1, WP_012783612.1, WP_015805418.1, WP_015804527.1, WP_015804601.1, WP_015804690.1, WP_015805095.1, WP_041837238.1, WP_012782713.1, WP_012782715.1, WP_041838643.1, WP_084798909.1, WP_015803247.1, WP_012783177.1, WP_015804062.1, WP_015804497.1, WP_012783066.1, WP_012783065.1

Subsystem: Glycerophospholipid metabolism